Organism: Diversispora epigaea. Proteins placed by automatic annotation (unreviewed entries).

Sub-pathway: dUMP from dCTP (dUTP route)
Step 2 of 2: dUTP diphosphatase (EC 3.6.1.23). Genes: Glove_152g99 (A0A397J1S5)
  dUTP + H2O = dUMP + diphosphate + H(+) [RHEA:10248]

Pathway: dUMP biosynthesis (pyrimidine metabolism) in Diversispora epigaea.
